Organism: Agromyces kandeliae. Proteins placed by automatic annotation (unreviewed entries).

Sub-pathway: 7,8-dihydroneopterin triphosphate from GTP
Step 1 of 1: GTP cyclohydrolase I (EC 3.5.4.16). Genes: folE (GJR97_11650, A0A6L5R2W6)
  GTP + H2O = 7,8-dihydroneopterin 3'-triphosphate + formate + H(+) [RHEA:17473]

Pathway: 7,8-dihydroneopterin triphosphate biosynthesis (cofactor biosynthesis) in Agromyces kandeliae.
